XMP biosynthesis via de novo pathway in Tissierella creatinophila DSM 6911

Class: Purine metabolism. Proteins placed by automatic annotation (unreviewed entries).

Sub-pathway: XMP from IMP
Step 1 of 1: IMP dehydrogenase (EC 1.1.1.205). Genes: guaB (TICRE_15330, A0A1U7M5D8)
  IMP + NAD(+) + H2O = XMP + NADH + H(+) [RHEA:11708]
